4-aminobutanoate degradation I

Organism: Oryza meridionalis
Source: OmeridionalisCyc enzyme list, placed on PMN pathways by enzyme name (computationally predicted pathway/genome database)

Steps:
1. 4-aminobutanoate + 2-oxoglutarate => succinate semialdehyde + L-glutamate (EC 2.6.1.19; GABATRANSAM-RXN)
   enzyme: 4-aminobutyrate aminotransferase, encoded by OMERI08G06050, OMERI04G20880
2. succinate semialdehyde + H2O + NAD+ => succinate + NADH + 2 H+ (EC 1.2.1.24; SUCCINATE-SEMIALDEHYDE-DEHYDROGENASE-RXN)
   enzyme: succinate semialdehyde dehydrogenase (NAD+), encoded by OMERI06G07280, OMERI02G18580, OMERI02G06390

Genes (5): OMERI08G06050, OMERI04G20880, OMERI06G07280, OMERI02G18580, OMERI02G06390

Identifier: PWY-6535
Synonyms: γ-amino-butyrate shunt; GABA degradation; 4-aminobutyrate degradation I; 4-aminobutanoic acid degradation I
Pathway class: 4-Aminobutanoate Degradation
Part of: GABA shunt II
Linked pathways: 4-aminobutanoate -> putrescine degradation I -> putrescine degradation II; succinate -> TCA cycle I (prokaryotic)
Evidence in the reference record: experimental

Summary (from the reference record of this pathway):
General Background 4-aminobutanoate (GABA) is the major inhibitory neurotransmitter in the mammalian brain. Recent findings suggest that GABA has a role as a signal molecule in plants as well [PMID 15003233]. In animals and plants GABA is produced by the cytosolic enzyme glutamate decarboxylase. The most common path for GABA degradation involves transamination to succinate semialdehyde, followed by oxidation to succinate. Diiferent variants of both enzymes are known. The amino-group acceptor for the transamination can be either 2-oxoglutarate (e.g. in mammalian brain [PMID 13044808]) or pyruvate (e.g. in the plant Arabidopsis thaliana ler ). Different variants of the second enzyme, succinate semialdehyde dehydrogenase, were shown to possess different cofactor requirement, for either NAD+, NADP+, or NAD(P)+. The action of glutamate decarboxylase, γ-aminobutyrate aminotransferase and succinate semialdehyde dehydrogenase, combined, defines a short pathway known as the "GABA shunt", since it can channel glutamate into the TCA cycle I (prokaryotic), bypassing two steps of that cycle. While there is no evidence for a special role for GABA in bacteria, the capabillity to degrade it exists in many strains. GABA is present in the environment as a product of plant and animal tissue decay, and many bacteria can synthesize GABA as an intermediate in the degradation of putrescine (see putrescine degradation). The first indication for a bacterial pathway for GABA degradation was found in Pseudomonas fluorescens [PMID 13654294, 13654295]. While some organisms, like Pseudomonas fluorescens, can grow on GABA as the sole carbon and nitrogen source, others, such as Bacillus subtilis, can grow on it only as a nitrogen source [PMID 8951816, 12123465]. About This Pathway This variant of the pathway includes a 2-oxoglutarate-dependent 4-aminobutyrate transaminase and an NAD+-dependent dehydrogenase. This combination of enzymes has been documented in bacteria and animals and in some plants. The transaminase found in animals and bacteria utilizes 2-oxoglutarate (e.g. in mammalian brain [PMID 13044808]). While this form of enzyme appears to be a minor form in plants, studies of ripening tomatoes have shown that in this plant 2-oxoglutarate-dependent activity is significantly higher (4200 times) than pyruvate-dependent activity [PMID 18713763]. Regarding the hydrogenase, NAD-specific variant have been studied from many bacteria, fungi, plants and animals [PMID 6995433, 18713763, 3190233].
